Organism: Floricoccus tropicus. Proteins placed by automatic annotation (unreviewed entries).

Sub-pathway: UDP from UMP (UMPK route)
Step 1 of 1: UMP kinase (EC 2.7.4.22). Genes: pyrH (BG261_10155, A0A1E8GP80)
  UMP + ATP = UDP + ADP [RHEA:24400]

Sub-pathway: CTP from UDP
Step 2 of 2: CTP synthase (glutamine hydrolyzing) (EC 6.3.4.2). Genes: pyrG (BG261_00670, A0A1E8GQB7)
  UTP + L-glutamine + ATP + H2O = CTP + L-glutamate + ADP + phosphate + 2 H(+) [RHEA:26426]
  L-glutamine + H2O = L-glutamate + NH4(+) [RHEA:15889]
  UTP + NH4(+) + ATP = CTP + ADP + phosphate + 2 H(+) [RHEA:16597]

Pathway: CTP biosynthesis via de novo pathway (pyrimidine metabolism) in Floricoccus tropicus.
